NAD biosynthesis in Moorena producens PAL-8-15-08-1

Genome GCF_001767235.1 (Cyanobacteriota); 7 of 9 orthologous groups present.

- NadB, Aspartate oxidase (COG0029; EC 1.4.3.16): BJP34_RS21235 (WP_070396805.1, 567 aa), BJP34_RS29365 (WP_070395398.1, 574 aa), BJP34_RS29395 (WP_070395404.1, 464 aa)
  L-aspartate + O2 = iminosuccinate + H2O2
- NadA, Quinolinate synthase (COG0379; EC 2.5.1.72): BJP34_RS21245 (WP_070394064.1, 334 aa), BJP34_RS29360 (WP_070395397.1, 324 aa)
  iminosuccinate + dihydroxyacetone phosphate = quinolinate + phosphate + 2 H2O + H(+)
- NadC, Nicotinate-nucleotide pyrophosphorylase (COG0157; EC 2.4.2.19): BJP34_RS29450 (WP_070395415.1, 289 aa)
  nicotinate beta-D-ribonucleotide + CO2 + diphosphate = quinolinate + 5-phospho-alpha-D-ribose 1-diphosphate + 2 H(+)
- PncB, Nicotinate phosphoribosyltransferase (COG1488; EC 6.3.4.21): BJP34_RS34775 (WP_070396276.1, 450 aa)
  5-phospho-alpha-D-ribose 1-diphosphate + nicotinate + ATP + H2O = nicotinate beta-D-ribonucleotide + ADP + phosphate + diphosphate
- NadD, Nicotinate mononucleotide adenylyltransferase (COG1057; EC 2.7.7.18): BJP34_RS34760 (WP_070396273.1, 188 aa)
  nicotinate beta-D-ribonucleotide + ATP + H(+) = deamido-NAD(+) + diphosphate
- NadE, NAD+ synthase (COG0171; EC 6.3.1.5): BJP34_RS34740 (WP_070396270.1, 626 aa)
  deamido-NAD(+) + NH4(+) + ATP = AMP + diphosphate + NAD(+) + H(+)
- PncC, Nicotinamide mononucleotide deamidase (COG1546; EC 3.5.1.42): BJP34_RS04295 (WP_158517003.1, 291 aa), BJP34_RS31635 (WP_070395770.1, 416 aa)
  beta-nicotinamide D-ribonucleotide + H2O = nicotinate beta-D-ribonucleotide + NH4(+)
Not found in this genome: NadR (COG1056), NadR3 (COG3172)
